AGORA2 Pantoea agglomerans 190: Valine, leucine, and isoleucine metabolism
Organism: Pantoea agglomerans 190
27 reactions and 23 genes.
Reactions are grouped by the subsystem they have in other AGORA2 strains.

1. (R)-2,3-Dihydroxy-3-methylpentanoate:NADP+ oxidoreductase, EC 1.1.1.86
   (R)-2,3-Dihydroxy-3-methylpentanoate + NADP+ ⇌ (R)-3-Hydroxy-3-methyl-2-oxopentanoate + H+ + NADPH  (cytoplasm)
   Genes: Pantoea_agglomerans_190__.RAST.CDS.4516

2. (S)-2-Aceto-2-hydroxybutanoate isomerase, EC 1.1.1.86, 5.4.99.3
   (S)-2-Aceto-2-hydroxybutanoate ⇌ (R)-3-Hydroxy-3-methyl-2-oxopentanoate  (cytoplasm)
   Genes: Pantoea_agglomerans_190__.RAST.CDS.4516

3. acyl-CoA dehydrogenase (Isobutiryl-CoA), EC 1.3.8.1
   2 isobutyryl-CoA(4-) + O2 → 2 2-Methylprop-2-enoyl-CoA + 2 H2O  (cytoplasm)
   Genes: Pantoea_agglomerans_190__.RAST.CDS.1544

4. dihydroxy-acid dehydratase (2,3-dihydroxy-3-methylbutanoate), EC 4.2.1.9
   (R)-2,3-Dihydroxy-3-methylbutanoate → 3-methyl-2-oxobutanoate + H2O  (cytoplasm)
   Genes: Pantoea_agglomerans_190__.RAST.CDS.4519

5. 3-methyl-2-oxobutanoate synthase, EC 2.3.3.13, 4.1.3.12
   3-Carboxy-3-hydroxy-4-methylpentanoate + CoA + H+ ⇌ 3-methyl-2-oxobutanoate + Acetyl-CoA + H2O  (cytoplasm)
   Genes: Pantoea_agglomerans_190__.RAST.CDS.1382 or Pantoea_agglomerans_190__.RAST.CDS.2625

6. Valine Transaminase, EC 2.6.1.42, 2.6.1.6
   2-Oxoglutarate + L-valine ⇌ 3-methyl-2-oxobutanoate + L-glutamate  (cytoplasm)
   Genes: Pantoea_agglomerans_190__.RAST.CDS.4520

7. Valine-pyruvate aminotransferase, reversible, EC 2.6.1.66
   Pyruvate + L-valine ⇌ 3-methyl-2-oxobutanoate + L-alanine  (cytoplasm)
   Genes: Pantoea_agglomerans_190__.RAST.CDS.4692

8. Isoleucine Transaminase, EC 2.6.1.42
   2-Oxoglutarate + L-isoleucine ⇌ 3-methyl-2-oxopentanoate + L-glutamate  (cytoplasm)
   Genes: Pantoea_agglomerans_190__.RAST.CDS.4520

9. 2-oxoisovalerate dehydrogenase (acylating; 3-methyl-2-oxopentanoate), EC 1.2.1.25
   3-methyl-2-oxopentanoate + CoA + NAD+ → 2-methylbutanoyl-CoA(4-) + CO2 + NADH  (cytoplasm)

10. (S)-2-methylbutanoyl-CoA:oxygen 2,3-oxidoreductase, EC 1.3.8.1
   2 2-methylbutanoyl-CoA(4-) + O2 → 2 2-methylcrotonoyl-CoA(4-) + 2 H2O  (cytoplasm)
   Genes: Pantoea_agglomerans_190__.RAST.CDS.1544

11. Leucine Transaminase, EC 2.6.1.42, 2.6.1.6, 2.6.1.67
   2-Oxoglutarate + L-leucine ⇌ 4-methyl-2-oxopentanoate + L-glutamate  (cytoplasm)
   Genes: Pantoea_agglomerans_190__.RAST.CDS.4520

12. 2-oxoisovalerate dehydrogenase (acylating; 4-methyl-2-oxopentaoate), EC 1.2.1.25
   4-methyl-2-oxopentanoate + CoA + NAD+ ⇌ CO2 + Isovaleryl-CoA + NADH  (cytoplasm)

13. Dihydroxy-acid dehydratase (2,3-dihydroxy-3-methylpentanoate), EC 4.2.1.9
   (R)-2,3-Dihydroxy-3-methylpentanoate → 3-methyl-2-oxopentanoate + H2O  (cytoplasm)
   Genes: Pantoea_agglomerans_190__.RAST.CDS.4519

14. 3 hydroxyisobutyrate dehydrogenase, EC 1.1.1.31
   3-hydroxy-2-methylpropanoate + NAD+ → 2-methyl-3-oxopropanoate + H+ + NADH  (cytoplasm)
   Genes: Pantoea_agglomerans_190__.RAST.CDS.2624 or Pantoea_agglomerans_190__.RAST.CDS.4846 or Pantoea_agglomerans_190__.RAST.CDS.3530

15. methylmalonate-semialdehyde dehydrogenase, EC 1.2.1.27
   2-methyl-3-oxopropanoate + CoA + NAD+ → CO2 + NADH + Propanoyl-CoA  (cytoplasm)
   Genes: Pantoea_agglomerans_190__.RAST.CDS.4429

16. 3-isopropylmalate dehydrogenase (EC 1.1.1.85)
   3-Carboxy-2-hydroxy-4-methylpentanoate + NAD+ ⇌ 3-Carboxy-4-methyl-2-oxopentanoate + H+ + NADH  (cytoplasm)
   Genes: Pantoea_agglomerans_190__.RAST.CDS.1381

17. 3-isopropylmalate dehydratase, EC 4.2.1.33
   3-Carboxy-2-hydroxy-4-methylpentanoate ⇌ 2-Isopropylmaleate + H2O  (cytoplasm)
   Genes: Pantoea_agglomerans_190__.RAST.CDS.1379 or Pantoea_agglomerans_190__.RAST.CDS.1380 or (Pantoea_agglomerans_190__.RAST.CDS.1379 and Pantoea_agglomerans_190__.RAST.CDS.1380)

18. 2-isopropylmalate hydratase, EC 4.2.1.33
   2-Isopropylmaleate + H2O ⇌ 3-Carboxy-3-hydroxy-4-methylpentanoate  (cytoplasm)
   Genes: Pantoea_agglomerans_190__.RAST.CDS.1379 or Pantoea_agglomerans_190__.RAST.CDS.1380 or (Pantoea_agglomerans_190__.RAST.CDS.1379 and Pantoea_agglomerans_190__.RAST.CDS.1380)

19. ketol-acid reductoisomerase (2,3-dihydroxy-3-methylbutanoate), EC 1.1.1.86
   (R)-2,3-Dihydroxy-3-methylbutanoate + NADP+ ⇌ (S)-2-Acetolactate + H+ + NADPH  (cytoplasm)
   Genes: Pantoea_agglomerans_190__.RAST.CDS.4516

20. 2-Acetolactate pyruvate-lyase (carboxylating), EC 2.2.1.6
   (S)-2-Acetolactate + Thiamine diphosphate ⇌ Hydroxy ethyl Thiamin diphosphate + Pyruvate  (cytoplasm)
   Genes: ((Pantoea_agglomerans_190__.RAST.CDS.4522 or Pantoea_agglomerans_190__.RAST.CDS.1384) and (Pantoea_agglomerans_190__.RAST.CDS.4521 or Pantoea_agglomerans_190__.RAST.CDS.1385)) or Pantoea_agglomerans_190__.RAST.CDS.601

21. (S)-2-Aceto-2-hydroxybutanoate pyruvate-lyase (carboxylating), EC 2.2.1.6
   2-Oxobutanoate + Hydroxy ethyl Thiamin diphosphate ⇌ (S)-2-Aceto-2-hydroxybutanoate + Thiamine diphosphate  (cytoplasm)
   Genes: (Pantoea_agglomerans_190__.RAST.CDS.1385 or Pantoea_agglomerans_190__.RAST.CDS.4521) and (Pantoea_agglomerans_190__.RAST.CDS.1384 or Pantoea_agglomerans_190__.RAST.CDS.4522)

22. pyruvatethiamin diphosphate acetaldehydetransferase, EC 2.2.1.6
   H+ + Pyruvate + Thiamine diphosphate → CO2 + Hydroxy ethyl Thiamin diphosphate  (cytoplasm)
   Genes: Pantoea_agglomerans_190__.RAST.CDS.3592 or ((Pantoea_agglomerans_190__.RAST.CDS.4522 or Pantoea_agglomerans_190__.RAST.CDS.1384) and (Pantoea_agglomerans_190__.RAST.CDS.1385 or Pantoea_agglomerans_190__.RAST.CDS.4521)) or Pantoea_agglomerans_190__.RAST.CDS.601 or Pantoea_agglomerans_190__.RAST.CDS.1420

23. Lipoamide synthase, EC 1.2.4.1
   S-Acetyldihydrolipoamide + Thiamine diphosphate → Hydroxy ethyl Thiamin diphosphate + lipoamide  (cytoplasm)
   Genes: Pantoea_agglomerans_190__.RAST.CDS.1420

24. (S)-2-Acetolactate isomerase, EC 5.4.99.3, 1.1.1.86
   (S)-2-Acetolactate ⇌ 2-Oxo-3-hydroxyisovalerate  (cytoplasm)
   Genes: Pantoea_agglomerans_190__.RAST.CDS.4516

25. ketol-acid reductoisomerase (2,3-dihydroxy-3-methylbutanoate), EC 1.1.1.86
   (R)-2,3-Dihydroxy-3-methylbutanoate + NADP+ ⇌ 2-Oxo-3-hydroxyisovalerate + H+ + NADPH  (cytoplasm)
   Genes: Pantoea_agglomerans_190__.RAST.CDS.4516

26. 2-Methylacetyl-CoA thiolase, EC 2.3.1.16
   2-methylacetoacetyl-CoA(4-) + CoA → Acetyl-CoA + Propanoyl-CoA  (cytoplasm)
   Genes: Pantoea_agglomerans_190__.RAST.CDS.3531 or Pantoea_agglomerans_190__.RAST.CDS.4845

27. methylmalonate-semialdehyde dehydrogenase (malonic semialdehyde), EC 1.2.1.27
   CoA + 3-oxopropanoate + NAD+ → Acetyl-CoA + CO2 + NADH  (cytoplasm)
   Genes: Pantoea_agglomerans_190__.RAST.CDS.4429

Genes: Pantoea_agglomerans_190__.RAST.CDS.4516, Pantoea_agglomerans_190__.RAST.CDS.1382, Pantoea_agglomerans_190__.RAST.CDS.2625, Pantoea_agglomerans_190__.RAST.CDS.1385, Pantoea_agglomerans_190__.RAST.CDS.4521, Pantoea_agglomerans_190__.RAST.CDS.1384, Pantoea_agglomerans_190__.RAST.CDS.4522, Pantoea_agglomerans_190__.RAST.CDS.3592, Pantoea_agglomerans_190__.RAST.CDS.601, Pantoea_agglomerans_190__.RAST.CDS.1420, Pantoea_agglomerans_190__.RAST.CDS.1544, Pantoea_agglomerans_190__.RAST.CDS.4519, Pantoea_agglomerans_190__.RAST.CDS.2624, Pantoea_agglomerans_190__.RAST.CDS.4846, Pantoea_agglomerans_190__.RAST.CDS.3530, Pantoea_agglomerans_190__.RAST.CDS.4520, Pantoea_agglomerans_190__.RAST.CDS.1381, Pantoea_agglomerans_190__.RAST.CDS.1379, Pantoea_agglomerans_190__.RAST.CDS.1380, Pantoea_agglomerans_190__.RAST.CDS.3531, Pantoea_agglomerans_190__.RAST.CDS.4845, Pantoea_agglomerans_190__.RAST.CDS.4429, Pantoea_agglomerans_190__.RAST.CDS.4692